Ligand: EDA
Organism: Ovis aries

Receptors in cell-cell communication lists:
- EDA2R: listed by ConnectomeDB2025; inferred from the human pair; PMID 11039935, 12270937
- EDAR: listed by ConnectomeDB2025; inferred from the human pair; PMID 11039935, 11309369